Photobacterium_phosphoreum_S49_bc44__testmultiplegenomes.RAST.fbamodel (TheMEMOLab/SalmonMicrobialGenomeAtlas_SMGA): Pentose and glucuronate interconversions
Organism: Photobacterium phosphoreum
4 reactions and 5 genes.
The model file names no subsystems; reactions are grouped by the subsystem or pathway that their identifiers have in BiGG, VMH, KEGG or MetaCyc, so a group may be only a fragment of its pathway.

1. 5-Dehydro-4-deoxy-D-glucuronate ketol-isomerase (rxn03043_c0), EC 5.3.1.17
   5-Dehydro-4-deoxy-D-glucuronate <=> 2,5-Diketo-3-deoxy-D-gluconate  (cytosol_0)
   Genes: Photobacterium_phosphoreum_S49_bc44__testmultiplegenomes.RAST.CDS.4214

2. 2-Dehydro-3-deoxy-D-gluconate:NAD+ 5-oxidoreductase (rxn01124_c0), EC 1.1.1.125, 1.1.1.127
   NAD + 2-keto-3-deoxygluconate <=> NADH + H+ + 2,5-Diketo-3-deoxy-D-gluconate  (cytosol_0)
   Genes: Photobacterium_phosphoreum_S49_bc44__testmultiplegenomes.RAST.CDS.4215

3. UTP:alpha-D-glucose-1-phosphate uridylyltransferase (rxn00213_c0), EC 2.7.7.9
   UTP + Glucose-1-phosphate => PPi + UDP-glucose  (cytosol_0)
   Genes: Photobacterium_phosphoreum_S49_bc44__testmultiplegenomes.RAST.CDS.2243

4. UDP glucose NAD plus 6 oxidoreductase (rxn00211_c0), EC 1.1.1.22
   H2O + 2 NAD + UDP-glucose <=> 2 NADH + 3 H+ + UDPglucuronate  (cytosol_0)
   Genes: Photobacterium_phosphoreum_S49_bc44__testmultiplegenomes.RAST.CDS.1096 or Photobacterium_phosphoreum_S49_bc44__testmultiplegenomes.RAST.CDS.2837